Murein Recycling in Chitiniphilus shinanonensis DSM 23277
Subsystem of EMBL GEMs Chitiniphilus shinanonensis DSM 23277, a genome-scale metabolic model of Chitiniphilus shinanonensis DSM 23277. It holds 28 reactions and 22 genes.
The model file names no subsystems; reactions are grouped by the subsystem or pathway that their identifiers have in BiGG, VMH, KEGG or MetaCyc, so a group may be only a fragment of its pathway.

reaction | equation | compartment | EC | gene rule | PMID
MDDEP3pp: Murein D,D-endopeptidase (murein5px4p) (periplasm) | H2O + Two disacharide linked murein units, pentapeptide crosslinked tetrapeptide (A2pm->D-ala) (middle of chain) -> Two linked disacharide pentapeptide and tetrapeptide murein units (uncrosslinked, middle of chain) | periplasm | - | WP_018749649.1 or WP_026262880.1 | -
MDDEP4pp: Murein D,D-endopeptidase (murein4px4px4p) (periplasm) | H2O + Three disacharide linked murein units (tetrapeptide crosslinked tetrapeptide (A2pm->D-ala) & tetrapeptide corsslinked tetrapeptide (A2pm->D-ala)) (middle of chain) -> Three disacharide linked murein units (tetrapeptide crosslinked tetrapeptide (A2pm->D-ala), one uncrosslinked tetrapaptide) (middle of chain) | periplasm | - | WP_018749649.1 or WP_026262880.1 | -
MLTGY4pp: Murein lytic transglycosylase (murein4px4p4p) (periplasm) | Three disacharide linked murein units (tetrapeptide crosslinked tetrapeptide (A2pm->D-ala), one uncrosslinked tetrapaptide) (middle of chain) -> N-Acetyl-D-glucosamine(anhydrous)N-Acetylmuramyl-tetrapeptide + Two disacharide linked murein units, tetrapeptide corsslinked tetrapeptide (A2pm->D-ala) (middle of chain) | periplasm | - | WP_018746584.1 or WP_018749039.1 or WP_018749161.1 or WP_018749218.1 or WP_018749622.1 or WP_040431256.1 | -
AGM4PApp: N-Acetyl-D-glucosamine(anhydrous)N-Acetylmuramyl-tetrapeptide amidase (periplasm) | N-Acetyl-D-glucosamine(anhydrous)N-Acetylmuramyl-tetrapeptide + H2O -> L-alanine-D-glutamate-meso-2,6-diaminoheptanedioate-D-alanine + N-Acetyl-D-glucosamine(anhydrous)N-Acetylmuramic acid | periplasm | - | WP_018749139.1 or WP_026263100.1 | -
4PEPTabcpp: Tetrapeptide (LalaDgluMdapDala) transport via ABC system (periplasm) | ATP [cytosol] + H2O [cytosol] + L-alanine-D-glutamate-meso-2,6-diaminoheptanedioate-D-alanine [periplasm] -> L-alanine-D-glutamate-meso-2,6-diaminoheptanedioate-D-alanine [cytosol] + ADP [cytosol] + H+ [cytosol] + Phosphate [cytosol] | several | - | - | -
UM4PL: UDP-N-acetylmuramate:L-alanyl-gamma-D-glutamyl-meso-diaminopimelate-D-alanine ligase | L-alanine-D-glutamate-meso-2,6-diaminoheptanedioate-D-alanine + ATP + UDP-N-acetylmuramate -> ADP + H+ + Phosphate + UDP-N-acetylmuramoyl-L-alanyl-D-gamma-glutamyl-meso-2,6-diaminopimelate-D-alanine | cytosol | - | WP_018748130.1 | -
UM4PCP: UDP-N-acetylmuramoyl-L-alanyl-D-gamma-glutamyl-meso-2,6-diaminopimelate-D-alanine L,D-carboxypeptidase | H2O + UDP-N-acetylmuramoyl-L-alanyl-D-gamma-glutamyl-meso-2,6-diaminopimelate-D-alanine -> D-Alanine + UDP-N-acetylmuramoyl-L-alanyl-D-gamma-glutamyl-meso-2,6-diaminopimelate | cytosol | - | - | -
AGMt2pp: GlcNAc-anhMurNAc transport in via proton symport (periplasm) | N-Acetyl-D-glucosamine(anhydrous)N-Acetylmuramic acid [periplasm] + H+ [periplasm] -> N-Acetyl-D-glucosamine(anhydrous)N-Acetylmuramic acid [cytosol] + H+ [cytosol] | several | - | WP_018746247.1 | -
AGMH: N-Acetyl-D-glucosamine(anhydrous)N-Acetylmuramyl beta -1,4-N-acetylglucosaminidase | N-Acetyl-D-glucosamine(anhydrous)N-Acetylmuramic acid + H2O -> N-Acetyl-D-glucosamine + 1,6-anhydrous-N-Acetylmuramate | cytosol | - | WP_026263137.1 | -
ACGAMK: N-acetylglucosamine kinase | N-Acetyl-D-glucosamine + ATP -> N-Acetyl-D-glucosamine 6-phosphate + ADP + H+ | cytosol | 2.7.1.59 | - | -
ANHMK: 1,6-anhydrous-N-Acetylmuramate kinase | 1,6-anhydrous-N-Acetylmuramate + ATP + H2O -> N-acetylmuramate 6-phosphate + ADP + H+ | cytosol | - | WP_018747941.1 | -
AGM4Pt2pp: GlcNAc-anhMurNAc tetrapeptide transport in via proton symport (periplasm) | N-Acetyl-D-glucosamine(anhydrous)N-Acetylmuramyl-tetrapeptide [periplasm] + H+ [periplasm] -> N-Acetyl-D-glucosamine(anhydrous)N-Acetylmuramyl-tetrapeptide [cytosol] + H+ [cytosol] | several | - | WP_018746247.1 | -
AGM4PA: N-Acetyl-D-glucosamine(anhydrous)N-Acetylmuramyl-tetrapeptide amidase | N-Acetyl-D-glucosamine(anhydrous)N-Acetylmuramyl-tetrapeptide + H2O -> L-alanine-D-glutamate-meso-2,6-diaminoheptanedioate-D-alanine + N-Acetyl-D-glucosamine(anhydrous)N-Acetylmuramic acid | cytosol | - | WP_018746827.1 or WP_018749139.1 | -
AGM4PH: N-Acetyl-D-glucosamine(anhydrous)N-Acetylmuramyl-tetrapeptide beta -1,4-N-acetylglucosaminidase | N-Acetyl-D-glucosamine(anhydrous)N-Acetylmuramyl-tetrapeptide + H2O -> N-Acetyl-D-glucosamine + 1,6-anhydrous-N-Acetylmuramyl-tetrapeptide | cytosol | - | WP_026263137.1 | -
AM4PA: Anhydrous-N-Acetylmuramyl-tetrapeptide amidase | 1,6-anhydrous-N-Acetylmuramyl-tetrapeptide + H2O -> L-alanine-D-glutamate-meso-2,6-diaminoheptanedioate-D-alanine + 1,6-anhydrous-N-Acetylmuramate | cytosol | - | WP_018746827.1 or WP_018749139.1 | -
MDDEP1pp: Murein D,D-endopeptidase (murein4px4p) (periplasm) | H2O + Two disacharide linked murein units, tetrapeptide corsslinked tetrapeptide (A2pm->D-ala) (middle of chain) -> Two linked disacharide tetrapeptide murein units (uncrosslinked, middle of chain) | periplasm | - | WP_018749649.1 or WP_026262880.1 | -
MLTGY1pp: Murein lytic transglycosylase (murein4p4p) (periplasm) | Two linked disacharide tetrapeptide murein units (uncrosslinked, middle of chain) -> 2 N-Acetyl-D-glucosamine(anhydrous)N-Acetylmuramyl-tetrapeptide | periplasm | - | WP_018746584.1 or WP_018749039.1 or WP_018749161.1 or WP_018749218.1 or WP_018749622.1 or WP_040431256.1 | -
MLDEP1pp: Murein L,D-endopeptidase (murein3px3p) (periplasm) | H2O + Two disacharide linked murein units, tripeptide crosslinked tripeptide (A2pm->A2pm) (middle of chain) -> Two linked disacharide tripeptide murein units (uncrosslinked, middle of chain) | periplasm | - | WP_018746380.1 or WP_018746925.1 or WP_018748896.1 or WP_018749018.1 or WP_026263024.1 or WP_083930212.1 or WP_083930593.1 | -
MLTGY3pp: Murein lytic transglycosylase (murein3p3p) (periplasm) | Two linked disacharide tripeptide murein units (uncrosslinked, middle of chain) -> 2 N-Acetyl-D-glucosamine(anhydrous)N-Acetylmuramyl-tripeptide | periplasm | - | WP_018746584.1 or WP_018749039.1 or WP_018749161.1 or WP_018749218.1 or WP_018749622.1 or WP_040431256.1 | -
AGM3PApp: N-Acetyl-D-glucosamine(anhydrous)N-Acetylmuramyl-tripeptide amidase (periplasm) | N-Acetyl-D-glucosamine(anhydrous)N-Acetylmuramyl-tripeptide + H2O -> L-alanine-D-glutamate-meso-2,6-diaminoheptanedioate + N-Acetyl-D-glucosamine(anhydrous)N-Acetylmuramic acid | periplasm | - | WP_018749139.1 or WP_026263100.1 | -
3PEPTabcpp: Tripeptide (LalaDgluMdap) transport via ABC system (periplasm) | ATP [cytosol] + H2O [cytosol] + L-alanine-D-glutamate-meso-2,6-diaminoheptanedioate [periplasm] -> L-alanine-D-glutamate-meso-2,6-diaminoheptanedioate [cytosol] + ADP [cytosol] + H+ [cytosol] + Phosphate [cytosol] | several | - | - | -
UM3PL: UDP-N-acetylmuramate:L-alanyl-gamma-D-glutamyl-meso-diaminopimelate ligase | L-alanine-D-glutamate-meso-2,6-diaminoheptanedioate + ATP + UDP-N-acetylmuramate -> ADP + H+ + Phosphate + UDP-N-acetylmuramoyl-L-alanyl-D-gamma-glutamyl-meso-2,6-diaminopimelate | cytosol | - | WP_018748130.1 | -
AGM3Pt2pp: GlcNAc-anhMurNAc tripeptide transport in via proton symport (periplasm) | N-Acetyl-D-glucosamine(anhydrous)N-Acetylmuramyl-tripeptide [periplasm] + H+ [periplasm] -> N-Acetyl-D-glucosamine(anhydrous)N-Acetylmuramyl-tripeptide [cytosol] + H+ [cytosol] | several | - | WP_018746247.1 | -
AGM3PA: N-Acetyl-D-glucosamine(anhydrous)N-Acetylmuramyl-tripeptide amidase | N-Acetyl-D-glucosamine(anhydrous)N-Acetylmuramyl-tripeptide + H2O -> L-alanine-D-glutamate-meso-2,6-diaminoheptanedioate + N-Acetyl-D-glucosamine(anhydrous)N-Acetylmuramic acid | cytosol | - | WP_018746827.1 or WP_018749139.1 | -
AGM3PH: N-Acetyl-D-glucosamine(anhydrous)N-Acetylmuramyl-tripeptide beta -1,4-N-acetylglucosaminidase | N-Acetyl-D-glucosamine(anhydrous)N-Acetylmuramyl-tripeptide + H2O -> N-Acetyl-D-glucosamine + 1,6-anhydrous-N-Acetylmuramyl-tripeptide | cytosol | - | WP_026263137.1 | -
AM3PA: Anhydrous-N-Acetylmuramyl-tripeptide amidase | 1,6-anhydrous-N-Acetylmuramyl-tripeptide + H2O -> L-alanine-D-glutamate-meso-2,6-diaminoheptanedioate + 1,6-anhydrous-N-Acetylmuramate | cytosol | - | WP_018746827.1 or WP_018749139.1 | -
MLDEP2pp: Murein L,D-endopeptidase (murein5px3p) (periplasm) | H2O + Two disacharide linked murein units, pentapeptide corsslinked tripeptide (A2pm->A2pm) (middle of chain) -> Two linked disacharide pentapeptide and tripeptide murein units (uncrosslinked, middle of chain) | periplasm | - | WP_018746380.1 or WP_018746925.1 or WP_018748896.1 or WP_018749018.1 or WP_026263024.1 or WP_083930212.1 or WP_083930593.1 | -
MLTGY2pp: Murein lytic transglycosylase (murein4p3p) (periplasm) | Two linked disacharide tetrapeptide and tripeptide murein units (uncrosslinked, middle of chain) -> N-Acetyl-D-glucosamine(anhydrous)N-Acetylmuramyl-tripeptide + N-Acetyl-D-glucosamine(anhydrous)N-Acetylmuramyl-tetrapeptide | periplasm | - | WP_018746584.1 or WP_018749039.1 or WP_018749161.1 or WP_018749218.1 or WP_018749622.1 or WP_040431256.1 | -